Pathway: Phenylalanine, tyrosine and tryptophan biosynthesis - Methanospirillum hungatei
KEGG pathway mhu00400
Organism: Methanospirillum hungatei (Prokaryotes > Archaea > Methanobacteriota > Methanospirillum)
Projected from a reference pathway through KEGG orthologs, so not all of it need apply to this organism.
Class: Metabolism > Amino acid metabolism

Tryptophan biosynthesis, chorismate => tryptophan (module M00023, complete in this genome)
(1) Chorismate => Anthranilate. Chorismate + Ammonia <=> Anthranilate + Pyruvate + H2O (R00985, EC 4.1.3.27). Catalysed by anthranilate synthase component I: Mhun_1785; anthranilate synthase component II: Mhun_1786. Alternatively: Chorismate + L-Glutamine <=> Anthranilate + Pyruvate + L-Glutamate (R00986, EC 4.1.3.27). Catalysed by anthranilate synthase component I: Mhun_1785; anthranilate synthase component II: Mhun_1786.
(2) Anthranilate <=> N-(5-Phospho-D-ribosyl)anthranilate. N-(5-Phospho-D-ribosyl)anthranilate + Diphosphate <=> Anthranilate + 5-Phospho-alpha-D-ribose 1-diphosphate (R01073, EC 2.4.2.18). Catalysed by anthranilate phosphoribosyltransferase: Mhun_1787.
(3) N-(5-Phospho-D-ribosyl)anthranilate <=> 1-(2-Carboxyphenylamino)-1-deoxy-D-ribulose 5-phosphate (R03509, EC 5.3.1.24). Catalysed by phosphoribosylanthranilate isomerase: Mhun_1789.
(4) 1-(2-Carboxyphenylamino)-1-deoxy-D-ribulose 5-phosphate <=> Indoleglycerol phosphate. 1-(2-Carboxyphenylamino)-1-deoxy-D-ribulose 5-phosphate <=> Indoleglycerol phosphate + CO2 + H2O (R03508, EC 4.1.1.48). Catalysed by indole-3-glycerol phosphate synthase: Mhun_1788.
(5) Indoleglycerol phosphate <=> L-Tryptophan. L-Serine + Indoleglycerol phosphate <=> L-Tryptophan + D-Glyceraldehyde 3-phosphate + H2O (R02722, EC 4.2.1.20). Catalysed by tryptophan synthase alpha chain: Mhun_1791; tryptophan synthase beta chain: Mhun_1790; tryptophan synthase beta chain: Mhun_0558.

Shikimate pathway, phosphoenolpyruvate + erythrose-4P => chorismate (module M00022, partly present)
(1) Phosphoenolpyruvate + D-Erythrose 4-phosphate => 2-Dehydro-3-deoxy-D-arabino-heptonate 7-phosphate. Reaction R01826. No gene is listed for this step.
(2) 2-Dehydro-3-deoxy-D-arabino-heptonate 7-phosphate => 3-Dehydroquinate. Reaction R03083. No gene is listed for this step.
(3) 3-Dehydroquinate <=> 3-Dehydroshikimate. 3-Dehydroquinate <=> 3-Dehydroshikimate + H2O (R03084, EC 4.2.1.10). Catalysed by 3-dehydroquinate dehydratase I: Mhun_0979.
(4) 3-Dehydroshikimate <=> Shikimate. Reaction R02413. No gene is listed for this step.
(5) Shikimate => Shikimate 3-phosphate. ATP + Shikimate <=> ADP + Shikimate 3-phosphate (R02412, EC 2.7.1.71). Catalysed by shikimate kinase: Mhun_1850.
(6) Shikimate 3-phosphate <=> 5-O-(1-Carboxyvinyl)-3-phosphoshikimate. Phosphoenolpyruvate + Shikimate 3-phosphate <=> Orthophosphate + 5-O-(1-Carboxyvinyl)-3-phosphoshikimate (R03460, EC 2.5.1.19). Catalysed by 3-phosphoshikimate 1-carboxyvinyltransferase: Mhun_1031.
(7) 5-O-(1-Carboxyvinyl)-3-phosphoshikimate => Chorismate. 5-O-(1-Carboxyvinyl)-3-phosphoshikimate <=> Chorismate + Orthophosphate (R01714, EC 4.2.3.5). Catalysed by chorismate synthase: Mhun_1029.

Phenylalanine biosynthesis, chorismate => phenylpyruvate => phenylalanine (module M00024, partly present)
(1) Chorismate <=> Prephenate (R01715, EC 5.4.99.5). Catalysed by chorismate mutase: Mhun_3232.
(2) Prephenate => Phenylpyruvate. Prephenate <=> Phenylpyruvate + H2O + CO2 (R01373, EC 4.2.1.51). Catalysed by prephenate dehydratase: Mhun_1032.
(3) Phenylpyruvate <=> L-Phenylalanine. L-Phenylalanine + 2-Oxoglutarate <=> Phenylpyruvate + L-Glutamate (R00694, EC 2.6.1.1, 2.6.1.9). Catalysed by aspartate aminotransferase: Mhun_0911, Mhun_1459, Mhun_2478; histidinol-phosphate aminotransferase: Mhun_2525.

Tyrosine biosynthesis, chorismate => HPP => tyrosine (module M00025, partly present)
(1) Chorismate <=> Prephenate. Reaction R01715 (Mhun_3232), as in step 1 of module M00024.
(2) Prephenate <=> 3-(4-Hydroxyphenyl)pyruvate. Prephenate + NAD+ <=> 3-(4-Hydroxyphenyl)pyruvate + CO2 + NADH + H+ (R01728, EC 1.3.1.12). Catalysed by prephenate dehydrogenase: Mhun_1033.
(3) 3-(4-Hydroxyphenyl)pyruvate <=> L-Tyrosine. L-Tyrosine + 2-Oxoglutarate <=> 3-(4-Hydroxyphenyl)pyruvate + L-Glutamate (R00734, EC 2.6.1.1, 2.6.1.9). Catalysed by aspartate aminotransferase: Mhun_0911, Mhun_1459, Mhun_2478; histidinol-phosphate aminotransferase: Mhun_2525.

Further reactions
- L-Arogenate => L-Phenylalanine. L-Arogenate <=> L-Phenylalanine + H2O + CO2 (R00691, EC 4.2.1.51). Catalysed by prephenate dehydratase: Mhun_1032.
- Indoleglycerol phosphate <=> Indole. Indoleglycerol phosphate <=> Indole + D-Glyceraldehyde 3-phosphate (R02340, EC 4.2.1.20). Catalysed by tryptophan synthase alpha chain: Mhun_1791; tryptophan synthase beta chain: Mhun_1790; tryptophan synthase beta chain: Mhun_0558.
- Indole => L-Tryptophan. L-Serine + Indole <=> L-Tryptophan + H2O (R00674, EC 4.2.1.20). Catalysed by tryptophan synthase alpha chain: Mhun_1791; tryptophan synthase beta chain: Mhun_1790; tryptophan synthase beta chain: Mhun_0558.
- D-Fructose 1,6-bisphosphate => 6-Deoxy-5-ketofructose 1-phosphate. Methylglyoxal + D-Fructose 1,6-bisphosphate <=> D-Glyceraldehyde 3-phosphate + 6-Deoxy-5-ketofructose 1-phosphate (R10049, EC 2.2.1.11). Catalysed by fructose-bisphosphate aldolase / 6-deoxy-5-ketofructose 1-phosphate synthase: Mhun_1466.
- 6-Deoxy-5-ketofructose 1-phosphate + L-Aspartate 4-semialdehyde => 2-Amino-3,7-dideoxy-D-threo-hept-6-ulosonic acid. L-Aspartate 4-semialdehyde + 6-Deoxy-5-ketofructose 1-phosphate <=> 2-Amino-3,7-dideoxy-D-threo-hept-6-ulosonic acid + Hydroxypyruvaldehyde phosphate (R08568, EC 2.2.1.10). Catalysed by fructose-bisphosphate aldolase / 2-amino-3,7-dideoxy-D-threo-hept-6-ulosonate synthase: Mhun_1035, Mhun_1036.
- 2-Amino-3,7-dideoxy-D-threo-hept-6-ulosonic acid => 3-Dehydroquinate. 2-Amino-3,7-dideoxy-D-threo-hept-6-ulosonic acid + H2O + NAD+ <=> 3-Dehydroquinate + Ammonia + NADH + H+ (R08569, EC 1.4.1.24). Catalysed by 3-dehydroquinate synthase II: Mhun_1034.
- D-Fructose 1-phosphate => 6-Deoxy-5-ketofructose 1-phosphate. Methylglyoxal + D-Fructose 1-phosphate <=> D-Glyceraldehyde + 6-Deoxy-5-ketofructose 1-phosphate (R10050, EC 2.2.1.11). Catalysed by fructose-bisphosphate aldolase / 6-deoxy-5-ketofructose 1-phosphate synthase: Mhun_1466.

Modules complete in this genome
- Tryptophan biosynthesis, chorismate => tryptophan (M00023)
